Thiamine metabolism - Ancylobacter novellus
KEGG pathway sno00730
Organism: Ancylobacter novellus (Prokaryotes > Bacteria > Alphaproteobacteria > Ancylobacter)
Projected from a reference pathway through KEGG orthologs, so not all of it need apply to this organism.
Class: Metabolism > Metabolism of cofactors and vitamins

Thiamine biosynthesis, prokaryotes, AIR (+ DXP/glycine) => TMP/TPP (module M00895, partly present)
1) Sulfur-carrier protein => Adenylyl-[sulfur-carrier protein]. Reaction R07459. No gene is listed for this step.
2) Adenylyl-[sulfur-carrier protein] => Thiocarboxy-[sulfur-carrier protein]. Reaction R07461. No gene is listed for this step.
3) New starting compound: Glycine => Iminoglycine. Glycine + Oxygen <=> Iminoglycine + Hydrogen peroxide (R07463, EC 1.4.3.19). Catalysed by glycine oxidase: Snov_2603.
4) 1-Deoxy-D-xylulose 5-phosphate + Iminoglycine + Thiocarboxy-[sulfur-carrier protein] => 2-[(2R,5Z)-2-Carboxy-4-methylthiazol-5(2H)-ylidene]ethyl phosphate. 1-Deoxy-D-xylulose 5-phosphate + Iminoglycine + Thiocarboxy-[sulfur-carrier protein] <=> 2-[(2R,5Z)-2-Carboxy-4-methylthiazol-5(2H)-ylidene]ethyl phosphate + Sulfur-carrier protein + 2 H2O (R10247, EC 2.8.1.10). Catalysed by thiazole synthase: Snov_2601.
5) 2-[(2R,5Z)-2-Carboxy-4-methylthiazol-5(2H)-ylidene]ethyl phosphate => 2-(2-Carboxy-4-methylthiazol-5-yl)ethyl phosphate. Reaction R09977. No gene is listed for this step.
6) New starting compound: Aminoimidazole ribotide => 4-Amino-2-methyl-5-(phosphooxymethyl)pyrimidine. Aminoimidazole ribotide + S-Adenosyl-L-methionine <=> 4-Amino-2-methyl-5-(phosphooxymethyl)pyrimidine + 5'-Deoxyadenosine + L-Methionine + Formate + CO (R03472, EC 4.1.99.17). Catalysed by phosphomethylpyrimidine synthase: Snov_2971.
7) 4-Amino-2-methyl-5-(phosphooxymethyl)pyrimidine => 4-Amino-5-hydroxymethyl-2-methylpyrimidine diphosphate. ATP + 4-Amino-2-methyl-5-(phosphooxymethyl)pyrimidine <=> ADP + 4-Amino-5-hydroxymethyl-2-methylpyrimidine diphosphate (R04509, EC 2.7.4.7). Catalysed by hydroxymethylpyrimidine/phosphomethylpyrimidine kinase: Snov_2104.
8) 4-Amino-5-hydroxymethyl-2-methylpyrimidine diphosphate + 2-(2-Carboxy-4-methylthiazol-5-yl)ethyl phosphate => Thiamin monophosphate. 4-Amino-5-hydroxymethyl-2-methylpyrimidine diphosphate + 2-(2-Carboxy-4-methylthiazol-5-yl)ethyl phosphate <=> Thiamin monophosphate + Diphosphate + CO2 (R10712, EC 2.5.1.3). Catalysed by thiamine-phosphate pyrophosphorylase: Snov_2600, Snov_3075.
9) Thiamin monophosphate => Thiamin diphosphate. ATP + Thiamin monophosphate <=> ADP + Thiamin diphosphate (R00617, EC 2.7.4.16). Catalysed by thiamine-monophosphate kinase: Snov_1658.

Thiamine salvage pathway, HMP/HET => TMP (module M00899, partly present)
1) 5-(2-Hydroxyethyl)-4-methylthiazole => 4-Methyl-5-(2-phosphooxyethyl)thiazole. Reaction R04448. No gene is listed for this step.
2) New starting compound: 4-Amino-5-hydroxymethyl-2-methylpyrimidine => 4-Amino-2-methyl-5-(phosphooxymethyl)pyrimidine. ATP + 4-Amino-5-hydroxymethyl-2-methylpyrimidine <=> ADP + 4-Amino-2-methyl-5-(phosphooxymethyl)pyrimidine (R03471, EC 2.7.1.49). Catalysed by hydroxymethylpyrimidine/phosphomethylpyrimidine kinase: Snov_2104.
3) 4-Amino-2-methyl-5-(phosphooxymethyl)pyrimidine => 4-Amino-5-hydroxymethyl-2-methylpyrimidine diphosphate. Reaction R04509 (Snov_2104), as in step 7 of module M00895.
4) 4-Amino-5-hydroxymethyl-2-methylpyrimidine diphosphate + 4-Methyl-5-(2-phosphooxyethyl)thiazole => Thiamin monophosphate. 4-Amino-5-hydroxymethyl-2-methylpyrimidine diphosphate + 4-Methyl-5-(2-phosphooxyethyl)thiazole <=> Diphosphate + Thiamin monophosphate (R03223, EC 2.5.1.3). Catalysed by thiamine-phosphate pyrophosphorylase: Snov_2600, Snov_3075.

Further reactions
Thiamin diphosphate => Thiamin triphosphate. Thiamin diphosphate + ADP <=> Thiamin triphosphate + AMP (R11319, EC 2.7.4.3). Catalysed by adenylate kinase: Snov_1469.
Thiamine => 4-Amino-5-hydroxymethyl-2-methylpyrimidine + 5-(2-Hydroxyethyl)-4-methylthiazole. Thiamine + H2O <=> 4-Amino-5-hydroxymethyl-2-methylpyrimidine + 5-(2-Hydroxyethyl)-4-methylthiazole + H+ (R02133, EC 3.5.99.2). Catalysed by thiaminase (transcriptional activator TenA): Snov_3390, Snov_3481.
4-Amino-5-aminomethyl-2-methylpyrimidine => 4-Amino-5-hydroxymethyl-2-methylpyrimidine. 4-Amino-5-aminomethyl-2-methylpyrimidine + H2O <=> 4-Amino-5-hydroxymethyl-2-methylpyrimidine + Ammonia (R09993, EC 3.5.99.2). Catalysed by thiaminase (transcriptional activator TenA): Snov_3390, Snov_3481.
D-Glyceraldehyde 3-phosphate + Pyruvate => 1-Deoxy-D-xylulose 5-phosphate. Pyruvate + D-Glyceraldehyde 3-phosphate <=> 1-Deoxy-D-xylulose 5-phosphate + CO2 (R05636, EC 2.2.1.7). Catalysed by 1-deoxy-D-xylulose-5-phosphate synthase: Snov_4441.
[Enzyme]-cysteine + L-Cysteine => [Enzyme]-S-sulfanylcysteine. [Enzyme]-cysteine + L-Cysteine <=> [Enzyme]-S-sulfanylcysteine + L-Alanine (R07460, EC 2.8.1.7). Catalysed by cysteine desulfurase: Snov_1343.
